Exchange/demand reaction in Slackia faecicanis DSM 17537
Subsystem of AGORA2 Slackia faecicanis DSM 17537, a genome-scale metabolic model of Slackia faecicanis DSM 17537, version 2.01. It holds 102 reactions and 101 genes.

reaction | equation | compartment | EC | gene rule | PMID
Demand for ATP, Cytosolic | ATP + H2O => ADP + H+ + phosphate | cytosol | - | - | -
DNA replication | => DNA replication | cytosol | - | unknown gene and Slackia_faecicanis_DSM_17537__.RAST.CDS.823 and Slackia_faecicanis_DSM_17537__.RAST.CDS.1744 and Slackia_faecicanis_DSM_17537__.RAST.CDS.1739 and unknown gene and Slackia_faecicanis_DSM_17537__.RAST.CDS.565 and Slackia_faecicanis_DSM_17537__.RAST.CDS.1745 and Slackia_faecicanis_DSM_17537__.RAST.CDS.94 and Slackia_faecicanis_DSM_17537__.RAST.CDS.1591 and Slackia_faecicanis_DSM_17537__.RAST.CDS.297 and Slackia_faecicanis_DSM_17537__.RAST.CDS.596 and Slackia_faecicanis_DSM_17537__.RAST.CDS.54 and (Slackia_faecicanis_DSM_17537__.RAST.CDS.1733 or Slackia_faecicanis_DSM_17537__.RAST.CDS.966) and Slackia_faecicanis_DSM_17537__.RAST.CDS.992 and Slackia_faecicanis_DSM_17537__.RAST.CDS.392 and Slackia_faecicanis_DSM_17537__.RAST.CDS.296 and Slackia_faecicanis_DSM_17537__.RAST.CDS.370 and unknown genes and Slackia_faecicanis_DSM_17537__.RAST.CDS.1188 and Slackia_faecicanis_DSM_17537__.RAST.CDS.1741 | -
Protein biosynthesis | => Protein biosynthesis | cytosol | - | Slackia_faecicanis_DSM_17537__.RAST.CDS.1647 and Slackia_faecicanis_DSM_17537__.RAST.CDS.1180 and Slackia_faecicanis_DSM_17537__.RAST.CDS.390 and Slackia_faecicanis_DSM_17537__.RAST.CDS.1061 and Slackia_faecicanis_DSM_17537__.RAST.CDS.1837 and Slackia_faecicanis_DSM_17537__.RAST.CDS.436 and Slackia_faecicanis_DSM_17537__.RAST.CDS.428 and Slackia_faecicanis_DSM_17537__.RAST.CDS.1178 and Slackia_faecicanis_DSM_17537__.RAST.CDS.1173 and unknown gene and Slackia_faecicanis_DSM_17537__.RAST.CDS.1177 and Slackia_faecicanis_DSM_17537__.RAST.CDS.1296 and Slackia_faecicanis_DSM_17537__.RAST.CDS.381 and Slackia_faecicanis_DSM_17537__.RAST.CDS.815 and Slackia_faecicanis_DSM_17537__.RAST.CDS.795 and Slackia_faecicanis_DSM_17537__.RAST.CDS.110 and Slackia_faecicanis_DSM_17537__.RAST.CDS.1083 and Slackia_faecicanis_DSM_17537__.RAST.CDS.580 and Slackia_faecicanis_DSM_17537__.RAST.CDS.1065 and Slackia_faecicanis_DSM_17537__.RAST.CDS.1175 and Slackia_faecicanis_DSM_17537__.RAST.CDS.373 and Slackia_faecicanis_DSM_17537__.RAST.CDS.1185 and Slackia_faecicanis_DSM_17537__.RAST.CDS.999 and Slackia_faecicanis_DSM_17537__.RAST.CDS.1301 and Slackia_faecicanis_DSM_17537__.RAST.CDS.77 and Slackia_faecicanis_DSM_17537__.RAST.CDS.96 and Slackia_faecicanis_DSM_17537__.RAST.CDS.1300 and Slackia_faecicanis_DSM_17537__.RAST.CDS.7 and Slackia_faecicanis_DSM_17537__.RAST.CDS.1044 and Slackia_faecicanis_DSM_17537__.RAST.CDS.1171 and Slackia_faecicanis_DSM_17537__.RAST.CDS.1181 and Slackia_faecicanis_DSM_17537__.RAST.CDS.1172 and Slackia_faecicanis_DSM_17537__.RAST.CDS.442 and Slackia_faecicanis_DSM_17537__.RAST.CDS.579 and Slackia_faecicanis_DSM_17537__.RAST.CDS.794 and Slackia_faecicanis_DSM_17537__.RAST.CDS.577 and Slackia_faecicanis_DSM_17537__.RAST.CDS.1747 and Slackia_faecicanis_DSM_17537__.RAST.CDS.58 and Slackia_faecicanis_DSM_17537__.RAST.CDS.1170 and Slackia_faecicanis_DSM_17537__.RAST.CDS.583 and Slackia_faecicanis_DSM_17537__.RAST.CDS.813 and Slackia_faecicanis_DSM_17537__.RAST.CDS.1000 and Slackia_faecicanis_DSM_17537__.RAST.CDS.75 and Slackia_faecicanis_DSM_17537__.RAST.CDS.1179 and Slackia_faecicanis_DSM_17537__.RAST.CDS.434 and Slackia_faecicanis_DSM_17537__.RAST.CDS.582 and Slackia_faecicanis_DSM_17537__.RAST.CDS.1182 and Slackia_faecicanis_DSM_17537__.RAST.CDS.1734 and Slackia_faecicanis_DSM_17537__.RAST.CDS.1686 and Slackia_faecicanis_DSM_17537__.RAST.CDS.1732 and Slackia_faecicanis_DSM_17537__.RAST.CDS.1275 and Slackia_faecicanis_DSM_17537__.RAST.CDS.1183 and Slackia_faecicanis_DSM_17537__.RAST.CDS.1035 and Slackia_faecicanis_DSM_17537__.RAST.CDS.1034 and Slackia_faecicanis_DSM_17537__.RAST.CDS.1174 and Slackia_faecicanis_DSM_17537__.RAST.CDS.1169 and Slackia_faecicanis_DSM_17537__.RAST.CDS.578 and Slackia_faecicanis_DSM_17537__.RAST.CDS.763 and unknown gene and Slackia_faecicanis_DSM_17537__.RAST.CDS.40 and Slackia_faecicanis_DSM_17537__.RAST.CDS.1281 and Slackia_faecicanis_DSM_17537__.RAST.CDS.59 and Slackia_faecicanis_DSM_17537__.RAST.CDS.1176 and Slackia_faecicanis_DSM_17537__.RAST.CDS.1731 and unknown gene and Slackia_faecicanis_DSM_17537__.RAST.CDS.1299 and Slackia_faecicanis_DSM_17537__.RAST.CDS.540 and Slackia_faecicanis_DSM_17537__.RAST.CDS.6 and Slackia_faecicanis_DSM_17537__.RAST.CDS.800 and Slackia_faecicanis_DSM_17537__.RAST.CDS.429 and Slackia_faecicanis_DSM_17537__.RAST.CDS.541 and Slackia_faecicanis_DSM_17537__.RAST.CDS.396 and Slackia_faecicanis_DSM_17537__.RAST.CDS.1184 and Slackia_faecicanis_DSM_17537__.RAST.CDS.1298 and Slackia_faecicanis_DSM_17537__.RAST.CDS.814 and Slackia_faecicanis_DSM_17537__.RAST.CDS.728 and Slackia_faecicanis_DSM_17537__.RAST.CDS.1251 | -
RNA transcription | => RNA transcription | cytosol | - | Slackia_faecicanis_DSM_17537__.RAST.CDS.1748 and Slackia_faecicanis_DSM_17537__.RAST.CDS.1297 and Slackia_faecicanis_DSM_17537__.RAST.CDS.1792 and Slackia_faecicanis_DSM_17537__.RAST.CDS.1561 and unknown gene and Slackia_faecicanis_DSM_17537__.RAST.CDS.47 and Slackia_faecicanis_DSM_17537__.RAST.CDS.55 and Slackia_faecicanis_DSM_17537__.RAST.CDS.431 and unknown gene and Slackia_faecicanis_DSM_17537__.RAST.CDS.1560 and unknown gene and Slackia_faecicanis_DSM_17537__.RAST.CDS.371 and unknown gene | -
Boundary reactions, cytosol, leaves the system: 4-Hydroxy-benzyl alcohol; 5-deoxyribose; KDO(2)-lipid IV(A) with laurate; teichuronic acid (GlcA + GalNac, 45 repeating unit).
Boundary reactions, cytosol, both ways: 4,5-dihydroxy-2,3-pentanedione; Produced biomass; Peptidoglycan polymer (n-1 subunits).
Boundary reactions, extracellular space, both ways: meso-2,6-Diaminoheptanedioate; Acetate; Adenosylcobalamin; L-alanine; L-alanyl-L-aspartate; L-alanyl-L-glutamine; L-alanyl-L-glutamate; L-alanylglycine; L-alanyl-L-histidine; L-alanyl-L-leucine; L-alanyl-L-threonine; Allantoin; L-arginine; L-aspartate; Biotin; benzoate; Benzamide; calcium(2+); Cob(I)alamin; Cob(II)alamin; Cadmium; L-cysteinylglycine; Chloride; Carbon dioxide; Co2+; cytosine; Cu2+; laurate; Fe2+; Fe3+; Folate; Formate; L-glutamate; Glycine; Glycyl-L-asparagine; Glycyl-L-aspartate; glycine betaine; Gly-Cys; Glycyl-L-glutamine; Glycyl-L-glutamate; Glycylleucine; Glycyl-L-methionine; Glycylphenylalanine; Glycylproline; Glycyl-L-tyrosine; proton; Water; Hg2+; L-histidine; Hypoxanthine; L-isoleucine; potassium; L-leucine; D-Methionine; L-methionine; L-methionyl-L-alanine; L-methionine-R-sulfoxide; L-Methionine Sulfoxide; magnesium; Mn2+; Menaquinone 7; Sodium; Nicotinamide; Ammonium; Nitrate; O2; octadecanoate (n-C18:0); Ornithine; Lead; L-phenylalanine; Protoheme; hydrogenphosphate; (R)-Pantothenate; Diphosphate; L-proline; Putrescine; Riboflavin; Siroheme; sulfate; Spermidine; Succinate; Taurine; Thiamin; Thymidine; L-tryptophan; tetradecanoate (n-C14:0); L-tyrosine; uracil; L-valine; Xanthine; Zinc.

Genes: Slackia_faecicanis_DSM_17537__.RAST.CDS.823, Slackia_faecicanis_DSM_17537__.RAST.CDS.1744, Slackia_faecicanis_DSM_17537__.RAST.CDS.1739, Slackia_faecicanis_DSM_17537__.RAST.CDS.565, Slackia_faecicanis_DSM_17537__.RAST.CDS.1745, Slackia_faecicanis_DSM_17537__.RAST.CDS.94, Slackia_faecicanis_DSM_17537__.RAST.CDS.1591, Slackia_faecicanis_DSM_17537__.RAST.CDS.297, Slackia_faecicanis_DSM_17537__.RAST.CDS.596, Slackia_faecicanis_DSM_17537__.RAST.CDS.54, Slackia_faecicanis_DSM_17537__.RAST.CDS.1733, Slackia_faecicanis_DSM_17537__.RAST.CDS.966, Slackia_faecicanis_DSM_17537__.RAST.CDS.992, Slackia_faecicanis_DSM_17537__.RAST.CDS.392, Slackia_faecicanis_DSM_17537__.RAST.CDS.296, Slackia_faecicanis_DSM_17537__.RAST.CDS.370, Slackia_faecicanis_DSM_17537__.RAST.CDS.1188, Slackia_faecicanis_DSM_17537__.RAST.CDS.1741, Slackia_faecicanis_DSM_17537__.RAST.CDS.1647, Slackia_faecicanis_DSM_17537__.RAST.CDS.1180, Slackia_faecicanis_DSM_17537__.RAST.CDS.390, Slackia_faecicanis_DSM_17537__.RAST.CDS.1061, Slackia_faecicanis_DSM_17537__.RAST.CDS.1837, Slackia_faecicanis_DSM_17537__.RAST.CDS.436, Slackia_faecicanis_DSM_17537__.RAST.CDS.428, Slackia_faecicanis_DSM_17537__.RAST.CDS.1178, Slackia_faecicanis_DSM_17537__.RAST.CDS.1173, Slackia_faecicanis_DSM_17537__.RAST.CDS.1177, Slackia_faecicanis_DSM_17537__.RAST.CDS.1296, Slackia_faecicanis_DSM_17537__.RAST.CDS.381, Slackia_faecicanis_DSM_17537__.RAST.CDS.815, Slackia_faecicanis_DSM_17537__.RAST.CDS.795, Slackia_faecicanis_DSM_17537__.RAST.CDS.110, Slackia_faecicanis_DSM_17537__.RAST.CDS.1083, Slackia_faecicanis_DSM_17537__.RAST.CDS.580, Slackia_faecicanis_DSM_17537__.RAST.CDS.1065, Slackia_faecicanis_DSM_17537__.RAST.CDS.1175, Slackia_faecicanis_DSM_17537__.RAST.CDS.373, Slackia_faecicanis_DSM_17537__.RAST.CDS.1185, Slackia_faecicanis_DSM_17537__.RAST.CDS.999, Slackia_faecicanis_DSM_17537__.RAST.CDS.1301, Slackia_faecicanis_DSM_17537__.RAST.CDS.77, Slackia_faecicanis_DSM_17537__.RAST.CDS.96, Slackia_faecicanis_DSM_17537__.RAST.CDS.1300, Slackia_faecicanis_DSM_17537__.RAST.CDS.7, Slackia_faecicanis_DSM_17537__.RAST.CDS.1044, Slackia_faecicanis_DSM_17537__.RAST.CDS.1171, Slackia_faecicanis_DSM_17537__.RAST.CDS.1181, Slackia_faecicanis_DSM_17537__.RAST.CDS.1172, Slackia_faecicanis_DSM_17537__.RAST.CDS.442, Slackia_faecicanis_DSM_17537__.RAST.CDS.579, Slackia_faecicanis_DSM_17537__.RAST.CDS.794, Slackia_faecicanis_DSM_17537__.RAST.CDS.577, Slackia_faecicanis_DSM_17537__.RAST.CDS.1747, Slackia_faecicanis_DSM_17537__.RAST.CDS.58, Slackia_faecicanis_DSM_17537__.RAST.CDS.1170, Slackia_faecicanis_DSM_17537__.RAST.CDS.583, Slackia_faecicanis_DSM_17537__.RAST.CDS.813, Slackia_faecicanis_DSM_17537__.RAST.CDS.1000, Slackia_faecicanis_DSM_17537__.RAST.CDS.75, Slackia_faecicanis_DSM_17537__.RAST.CDS.1179, Slackia_faecicanis_DSM_17537__.RAST.CDS.434, Slackia_faecicanis_DSM_17537__.RAST.CDS.582, Slackia_faecicanis_DSM_17537__.RAST.CDS.1182, Slackia_faecicanis_DSM_17537__.RAST.CDS.1734, Slackia_faecicanis_DSM_17537__.RAST.CDS.1686, Slackia_faecicanis_DSM_17537__.RAST.CDS.1732, Slackia_faecicanis_DSM_17537__.RAST.CDS.1275, Slackia_faecicanis_DSM_17537__.RAST.CDS.1183, Slackia_faecicanis_DSM_17537__.RAST.CDS.1035, Slackia_faecicanis_DSM_17537__.RAST.CDS.1034, Slackia_faecicanis_DSM_17537__.RAST.CDS.1174, Slackia_faecicanis_DSM_17537__.RAST.CDS.1169, Slackia_faecicanis_DSM_17537__.RAST.CDS.578, Slackia_faecicanis_DSM_17537__.RAST.CDS.763, Slackia_faecicanis_DSM_17537__.RAST.CDS.40, Slackia_faecicanis_DSM_17537__.RAST.CDS.1281, Slackia_faecicanis_DSM_17537__.RAST.CDS.59, Slackia_faecicanis_DSM_17537__.RAST.CDS.1176, Slackia_faecicanis_DSM_17537__.RAST.CDS.1731, Slackia_faecicanis_DSM_17537__.RAST.CDS.1299, Slackia_faecicanis_DSM_17537__.RAST.CDS.540, Slackia_faecicanis_DSM_17537__.RAST.CDS.6, Slackia_faecicanis_DSM_17537__.RAST.CDS.800, Slackia_faecicanis_DSM_17537__.RAST.CDS.429, Slackia_faecicanis_DSM_17537__.RAST.CDS.541, Slackia_faecicanis_DSM_17537__.RAST.CDS.396, Slackia_faecicanis_DSM_17537__.RAST.CDS.1184, Slackia_faecicanis_DSM_17537__.RAST.CDS.1298, Slackia_faecicanis_DSM_17537__.RAST.CDS.814, Slackia_faecicanis_DSM_17537__.RAST.CDS.728, Slackia_faecicanis_DSM_17537__.RAST.CDS.1251, Slackia_faecicanis_DSM_17537__.RAST.CDS.1748, Slackia_faecicanis_DSM_17537__.RAST.CDS.1297, Slackia_faecicanis_DSM_17537__.RAST.CDS.1792, Slackia_faecicanis_DSM_17537__.RAST.CDS.1561, Slackia_faecicanis_DSM_17537__.RAST.CDS.47, Slackia_faecicanis_DSM_17537__.RAST.CDS.55, Slackia_faecicanis_DSM_17537__.RAST.CDS.431, Slackia_faecicanis_DSM_17537__.RAST.CDS.1560, Slackia_faecicanis_DSM_17537__.RAST.CDS.371